# DNA damage response > nucleotide excision repair (NER) > global genome nucleotide excision repair (GG-NER)

Organism: Punica granatum
Source: MapMan bin assignment (PLAZA 5.0)

DNA damage response > nucleotide excision repair (NER) > global genome nucleotide excision repair (GG-NER) > multifunctional centrin (CEN1/2) (1):
PGR102G1883

DNA damage response > nucleotide excision repair (NER) > global genome nucleotide excision repair (GG-NER) > DNA repair protein (XPC) (1):
PGR004G2253

DNA damage response > nucleotide excision repair (NER) > global genome nucleotide excision repair (GG-NER) > UV-damaged DNA-binding protein (UV-DDB) heterodimer (2):
PGR031G0855, PGR102G2313

Identifier: 14.6.1
Parent bin: DNA damage response > nucleotide excision repair (NER)
Child terms with annotated genes: DNA damage response > nucleotide excision repair (NER) > global genome nucleotide excision repair (GG-NER) > multifunctional centrin (CEN1/2) (1); DNA damage response > nucleotide excision repair (NER) > global genome nucleotide excision repair (GG-NER) > DNA repair protein (XPC) (1); DNA damage response > nucleotide excision repair (NER) > global genome nucleotide excision repair (GG-NER) > UV-damaged DNA-binding protein (UV-DDB) heterodimer (2)
